Organism: Pontibacillus halophilus JSM 076056 = DSM 19796. Proteins placed by automatic annotation (unreviewed entries).

Sub-pathway: N(2)-acetyl-L-ornithine from L-glutamate
Step 1 of 4: amino-acid N-acetyltransferase (EC 2.3.1.1); glutamate N-acetyltransferase (EC 2.3.1.35). Genes: argJ (N781_16600, A0A0A5GMH9)
  L-glutamate + acetyl-CoA = N-acetyl-L-glutamate + CoA + H(+) [RHEA:24292]
  N(2)-acetyl-L-ornithine + L-glutamate = N-acetyl-L-glutamate + L-ornithine [RHEA:15349]
Step 2 of 4: acetylglutamate kinase (EC 2.7.2.8). Genes: argB (N781_16605, A0A0A5GGK1)
  N-acetyl-L-glutamate + ATP = N-acetyl-L-glutamyl 5-phosphate + ADP [RHEA:14629]
Step 3 of 4: N-acetyl-gamma-glutamyl-phosphate reductase (EC 1.2.1.38). Genes: argC (N781_16595, A0A0A5GK32)
  N-acetyl-L-glutamate 5-semialdehyde + phosphate + NADP(+) = N-acetyl-L-glutamyl 5-phosphate + NADPH + H(+) [RHEA:21588]
Step 4 of 4: acetylornithine transaminase (EC 2.6.1.11). Genes: argD (N781_16610, A0A0A5I955)
  N(2)-acetyl-L-ornithine + 2-oxoglutarate = N-acetyl-L-glutamate 5-semialdehyde + L-glutamate [RHEA:18049]

Sub-pathway: carbamoyl phosphate from bicarbonate
Step 1 of 1: carbamoyl-phosphate synthase (glutamine-hydrolyzing) (EC 6.3.5.5). Genes: carA (N781_16615, A0A0A5GMC1), carA (N781_12575, A0A0A5IBM0)
  hydrogencarbonate + L-glutamine + 2 ATP + H2O = carbamoyl phosphate + L-glutamate + 2 ADP + phosphate + 2 H(+) [RHEA:18633]
  L-glutamine + H2O = L-glutamate + NH4(+) [RHEA:15889]
Step 1 of 1: carbamoyl-phosphate synthase (glutamine-hydrolyzing) (EC 6.3.5.5); carbamoyl-phosphate synthase (ammonia) (EC 6.3.4.16). Genes: carB (N781_12570, A0A0A5GJ03)
  hydrogencarbonate + L-glutamine + 2 ATP + H2O = carbamoyl phosphate + L-glutamate + 2 ADP + phosphate + 2 H(+) [RHEA:18633]
  hydrogencarbonate + NH4(+) + 2 ATP = carbamoyl phosphate + 2 ADP + phosphate + 2 H(+) [RHEA:18029]

Sub-pathway: L-arginine from L-ornithine and carbamoyl phosphate
Step 2 of 3: argininosuccinate synthase (EC 6.3.4.5). Genes: argG (N781_14490, A0A0A5GKR4)
  L-citrulline + L-aspartate + ATP = 2-(N(omega)-L-arginino)succinate + AMP + diphosphate + H(+) [RHEA:10932]
Step 3 of 3: argininosuccinate lyase (EC 4.3.2.1). Genes: argH (N781_14495, A0A0A5GN32)
  2-(N(omega)-L-arginino)succinate = fumarate + L-arginine [RHEA:24020]

Not placed at a step:
Other members. Genes: argR (N781_05990, A0A0A5I512)

Pathway: L-arginine biosynthesis (amino-acid biosynthesis) in Pontibacillus halophilus JSM 076056 = DSM 19796.
